# Photosynthesis > photophosphorylation > photosystem II > assembly

Organism: Chlamydomonas reinhardtii
Source: MapMan bin assignment (PLAZA 5.0)

Photosynthesis > photophosphorylation > photosystem II > assembly > assembly factor (LPA1) (1):
- CHLRE_10g430150v5 (uncharacterized protein)

Photosynthesis > photophosphorylation > photosystem II > assembly > assembly factor (Psb29) (1):
CHLRE_13g562850v5

Photosynthesis > photophosphorylation > photosystem II > assembly > assembly factor (Psb32) (1):
CHLRE_03g182150v5

Photosynthesis > photophosphorylation > photosystem II > assembly > stabilizing factor (Psb33) (1):
CHLRE_09g411200v5

Photosynthesis > photophosphorylation > photosystem II > assembly > assembly factor (PAM68) (1):
- CHLRE_07g329000v5 (uncharacterized protein)

Photosynthesis > photophosphorylation > photosystem II > assembly > assembly factor (RBD1) (1):
CHLRE_07g315150v5

Photosynthesis > photophosphorylation > photosystem II > assembly > chaperone-like assembly factor (SCO2/CYO1) (1):
- CHLRE_07g339200v5 (uncharacterized protein)

Photosynthesis > photophosphorylation > photosystem II > assembly > assembly factor (TerC) (1):
- CHLRE_17g712400v5 (uncharacterized protein)

Photosynthesis > photophosphorylation > photosystem II > assembly > assembly factor (LTO1) (1):
CHLRE_12g493150v5

Photosynthesis > photophosphorylation > photosystem II > assembly > psbA-translation activator (HCF173) (1):
CHLRE_13g578650v5

Photosynthesis > photophosphorylation > photosystem II > assembly > assembly factor (LPA2) (1):
- CHLRE_02g105650v5 (uncharacterized protein)

Photosynthesis > photophosphorylation > photosystem II > assembly > LHCII-stabilizing factor  (SEP3) (1):
CHLRE_03g199535v5

Photosynthesis > photophosphorylation > photosystem II > assembly > membrane fusion protein (VIPP) (2):
- CHLRE_11g468050v5 (uncharacterized protein)
- CHLRE_13g583550v5 (uncharacterized protein)

Photosynthesis > photophosphorylation > photosystem II > assembly > thylakoid biogenesis factor (CPSFL1) (1):
- CHLRE_10g448051v5 (uncharacterized protein)

Photosynthesis > photophosphorylation > photosystem II > assembly > protein-folding catalyst (FKBP20-2) (1):
CHLRE_13g577850v5

Photosynthesis > photophosphorylation > photosystem II > assembly > assembly factor (LPA3) (1):
- CHLRE_03g184550v5 (uncharacterized protein)

Photosynthesis > photophosphorylation > photosystem II > assembly > assembly factor (HCF106) (1):
- CHLRE_08g371650v5 (uncharacterized protein)

Photosynthesis > photophosphorylation > photosystem II > assembly > assembly factor (HCF136) (1):
CHLRE_06g273700v5

Photosynthesis > photophosphorylation > photosystem II > assembly > HCF244-OHP assembly factor complex (3):
CHLRE_02g142146v5, CHLRE_02g109950v5, CHLRE_06g251150v5

Photosynthesis > photophosphorylation > photosystem II > assembly > regulatory protein (Psb27) (1):
CHLRE_05g243800v5

Photosynthesis > photophosphorylation > photosystem II > assembly > regulatory protein (Psb28) (1):
CHLRE_10g440450v5

Identifier: 1.1.1.3
Parent bin: Photosynthesis > photophosphorylation > photosystem II
Child terms with annotated genes: Photosynthesis > photophosphorylation > photosystem II > assembly > assembly factor (LPA1) (1); Photosynthesis > photophosphorylation > photosystem II > assembly > assembly factor (Psb29) (1); Photosynthesis > photophosphorylation > photosystem II > assembly > assembly factor (Psb32) (1); Photosynthesis > photophosphorylation > photosystem II > assembly > stabilizing factor (Psb33) (1); Photosynthesis > photophosphorylation > photosystem II > assembly > assembly factor (PAM68) (1); Photosynthesis > photophosphorylation > photosystem II > assembly > assembly factor (RBD1) (1); Photosynthesis > photophosphorylation > photosystem II > assembly > chaperone-like assembly factor (SCO2/CYO1) (1); Photosynthesis > photophosphorylation > photosystem II > assembly > assembly factor (TerC) (1); Photosynthesis > photophosphorylation > photosystem II > assembly > assembly factor (LTO1) (1); Photosynthesis > photophosphorylation > photosystem II > assembly > psbA-translation activator (HCF173) (1); Photosynthesis > photophosphorylation > photosystem II > assembly > assembly factor (LPA2) (1); Photosynthesis > photophosphorylation > photosystem II > assembly > LHCII-stabilizing factor  (SEP3) (1); Photosynthesis > photophosphorylation > photosystem II > assembly > membrane fusion protein (VIPP) (2); Photosynthesis > photophosphorylation > photosystem II > assembly > thylakoid biogenesis factor (CPSFL1) (1); Photosynthesis > photophosphorylation > photosystem II > assembly > protein-folding catalyst (FKBP20-2) (1); Photosynthesis > photophosphorylation > photosystem II > assembly > assembly factor (LPA3) (1); Photosynthesis > photophosphorylation > photosystem II > assembly > assembly factor (HCF106) (1); Photosynthesis > photophosphorylation > photosystem II > assembly > assembly factor (HCF136) (1); Photosynthesis > photophosphorylation > photosystem II > assembly > HCF244-OHP assembly factor complex (3); Photosynthesis > photophosphorylation > photosystem II > assembly > regulatory protein (Psb27) (1); Photosynthesis > photophosphorylation > photosystem II > assembly > regulatory protein (Psb28) (1)
